Solute transport > channels > anion channel (SLAC)
Beta vulgaris subsp. vulgaris, MapMan bin assignment (MapMan store resource 534)

Identifier: 24.3.10
Parent bin: Solute transport > channels

Genes assigned to this bin (5):
- bv1_006290_wfni
- bv3_052940_hesw
- bv5_101630_pxat
- bv8_185840_hapk
- bv9_202560_mdpu
